Organism: Maioricimonas rarisocia Mal4, genome GCF_007747795.1 (Planctomycetota); 1 of 4 orthologous groups of one pathway present.

- Hia, Type Vc autotransporter adhesin, Ata/Hia family (COG5295): Mal4_RS17480 (WP_145370466.1, 8308 aa)
Not found in this genome: FhaC (COG2831), TamB (COG2911), EstA (COG5571)

Pathway or system: Type V secretion system.
